Transport in unclassified Candidatus Gastranaerophilales (metagenomic species pangenome msp_1835)
Subsystem of Gut microbiome atlas model msp_1835, a genome-scale metabolic model of unclassified Candidatus Gastranaerophilales (metagenomic species pangenome msp_1835). It holds 135 reactions.
The model file names no subsystems; reactions are grouped by the subsystem or pathway that their identifiers have in BiGG, VMH, KEGG or MetaCyc, so a group may be only a fragment of its pathway.

1. cytochrome-c oxidase (2 protons translocated) (rxn13688), EC 1.9.3.1
   0.5 O2 [cytosol] + 4 H+ [cytosol] + 2 Cytochrome c2+ [cytosol] => H2O [cytosol] + 2 Cytochrome c3+ [cytosol] + 2 H+ [extracellularC]

2. t_Cl
   Cl- [boundary] <=> Cl- [cytosol]

3. t_Sulfate
   Sulfate [boundary] <=> Sulfate [cytosol]

4. t_Cu2+
   Cu2+ [boundary] <=> Cu2+ [cytosol]

5. t_Mg
   Mg [boundary] <=> Mg [cytosol]

6. t_Ca2+
   Ca2+ [boundary] <=> Ca2+ [cytosol]

7. t_NH3
   NH3 [boundary] <=> NH3 [cytosol]

8. t_H2O
   H2O [boundary] <=> H2O [cytosol]

9. t_Biomass
   Biomass [boundary] <=> Biomass [cytosol]

10. t_Butyrate
   Butyrate [boundary] <=> Butyrate [cytosol]

11. t_D-Lactate
   D-Lactate [boundary] <=> D-Lactate [cytosol]

12. t_Ethanol
   Ethanol [boundary] <=> Ethanol [cytosol]

13. t_Formate
   Formate [boundary] <=> Formate [cytosol]

14. t_H2
   H2 [boundary] <=> H2 [cytosol]

15. t_Phosphate
   Phosphate [boundary] <=> Phosphate [cytosol]

16. t_Propionate
   Propionate [boundary] <=> Propionate [cytosol]

17. t_O2
   O2 [boundary] <=> O2 [cytosol]

18. t_D-Glucose
   D-Glucose [boundary] <=> D-Glucose [cytosol]

19. t_CO2
   CO2 [boundary] <=> CO2 [cytosol]

20. t_Acetate
   Acetate [boundary] <=> Acetate [cytosol]

21. t_H2S
   H2S [boundary] <=> H2S [cytosol]

22. t_Fe2
   Fe2+ [boundary] <=> Fe2+ [cytosol]

23. t_fe3
   fe3 [boundary] <=> fe3 [cytosol]

24. t_Acetaldehyde
   Acetaldehyde [boundary] <=> Acetaldehyde [cytosol]

25. t_Adenosine
   Adenosine [boundary] <=> Adenosine [cytosol]

26. t_AMP
   AMP [boundary] <=> AMP [cytosol]

27. t_Amylotriose
   Amylotriose [boundary] <=> Amylotriose [cytosol]

28. t_BIOT
   BIOT [boundary] <=> BIOT [cytosol]

29. t_Choline
   Choline [boundary] <=> Choline [cytosol]

30. t_Cytidine
   Cytidine [boundary] <=> Cytidine [cytosol]

31. t_Cytosine
   Cytosine [boundary] <=> Cytosine [cytosol]

32. t_DAlanine
   D-Alanine [boundary] <=> D-Alanine [cytosol]

33. t_Deoxyadenosine
   Deoxyadenosine [boundary] <=> Deoxyadenosine [cytosol]

34. t_Deoxyguanosine
   Deoxyguanosine [boundary] <=> Deoxyguanosine [cytosol]

35. t_Deoxyinosine
   Deoxyinosine [boundary] <=> Deoxyinosine [cytosol]

36. t_Deoxyuridine
   Deoxyuridine [boundary] <=> Deoxyuridine [cytosol]

37. t_DRibose
   D-Ribose [boundary] <=> D-Ribose [cytosol]

38. t_Glycerol
   Glycerol [boundary] <=> Glycerol [cytosol]

39. t_GSH
   GSH [boundary] <=> GSH [cytosol]

40. t_Guanine
   Guanine [boundary] <=> Guanine [cytosol]

41. t_H2S2O3
   H2S2O3 [boundary] <=> H2S2O3 [cytosol]

42. t_Heme
   Heme [boundary] <=> Heme [cytosol]

43. t_Homocysteine
   Homocysteine [boundary] <=> Homocysteine [cytosol]

44. t_HYXN
   HYXN [boundary] <=> HYXN [cytosol]

45. t_Inosine
   Inosine [boundary] <=> Inosine [cytosol]

46. t_LAlanine
   L-Alanine [boundary] <=> L-Alanine [cytosol]

47. t_LArabinose
   L-Arabinose [boundary] <=> L-Arabinose [cytosol]

48. t_LArginine
   L-Arginine [boundary] <=> L-Arginine [cytosol]

49. t_LAsparagine
   L-Asparagine [boundary] <=> L-Asparagine [cytosol]

50. t_LAspartate
   L-Aspartate [boundary] <=> L-Aspartate [cytosol]

51. t_LCysteine
   L-Cysteine [boundary] <=> L-Cysteine [cytosol]

52. t_LGlutamate
   L-Glutamate [boundary] <=> L-Glutamate [cytosol]

53. t_LGlutamine
   L-Glutamine [boundary] <=> L-Glutamine [cytosol]

54. t_LHistidine
   L-Histidine [boundary] <=> L-Histidine [cytosol]

55. t_LInositol
   L-Inositol [boundary] <=> L-Inositol [cytosol]

56. t_LIsoleucine
   L-Isoleucine [boundary] <=> L-Isoleucine [cytosol]

57. t_LLeucine
   L-Leucine [boundary] <=> L-Leucine [cytosol]

58. t_LLysine
   L-Lysine [boundary] <=> L-Lysine [cytosol]

59. t_LMethionine
   L-Methionine [boundary] <=> L-Methionine [cytosol]

60. t_LPhenylalanine
   L-Phenylalanine [boundary] <=> L-Phenylalanine [cytosol]

61. t_LThreonine
   L-Threonine [boundary] <=> L-Threonine [cytosol]

62. t_LTryptophan
   L-Tryptophan [boundary] <=> L-Tryptophan [cytosol]

63. t_LTyrosine
   L-Tyrosine [boundary] <=> L-Tyrosine [cytosol]

64. t_LValine
   L-Valine [boundary] <=> L-Valine [cytosol]

65. t_Maltose
   Maltose [boundary] <=> Maltose [cytosol]

66. t_Niacin
   Niacin [boundary] <=> Niacin [cytosol]

67. t_Ornithine
   Ornithine [boundary] <=> Ornithine [cytosol]

68. t_PPi
   PPi [boundary] <=> PPi [cytosol]

69. t_XAN
   XAN [boundary] <=> XAN [cytosol]

70. t_1,3Propanediol
   1,3-Propanediol [boundary] <=> 1,3-Propanediol [cytosol]

71. t_5Deoxyadenosine
   5'-Deoxyadenosine [boundary] <=> 5'-Deoxyadenosine [cytosol]

72. t_Acetoacetate
   Acetoacetate [boundary] <=> Acetoacetate [cytosol]

73. t_CysGly
   Cys-Gly [boundary] <=> Cys-Gly [cytosol]

74. t_Glycine
   Glycine [boundary] <=> Glycine [cytosol]

75. t_LProline
   L-Proline [boundary] <=> L-Proline [cytosol]

76. t_Maltohexaose
   Maltohexaose [boundary] <=> Maltohexaose [cytosol]

77. t_Methanol
   Methanol [boundary] <=> Methanol [cytosol]

78. t_NAcetylDglucosamine
   N-Acetyl-D-glucosamine [boundary] <=> N-Acetyl-D-glucosamine [cytosol]

79. t_Putrescine
   Putrescine [boundary] <=> Putrescine [cytosol]

80. t_Riboflavin
   Riboflavin [boundary] <=> Riboflavin [cytosol]

81. t_Sorbitol
   Sorbitol [boundary] <=> Sorbitol [cytosol]

82. t_Spermidine
   Spermidine [boundary] <=> Spermidine [cytosol]

83. t_Taurine
   Taurine [boundary] <=> Taurine [cytosol]

84. t_Thiamin
   Thiamin [boundary] <=> Thiamin [cytosol]

85. t_Thyminose
   Thyminose [boundary] <=> Thyminose [cytosol]

86. t_TRHL
   TRHL [boundary] <=> TRHL [cytosol]

87. t_Uracil
   Uracil [boundary] <=> Uracil [cytosol]

88. t_Uridine
   Uridine [boundary] <=> Uridine [cytosol]

89. t_Mn2+
   Mn2+ [boundary] <=> Mn2+ [cytosol]

90. t_Fumarate
   Fumarate [boundary] <=> Fumarate [cytosol]

91. t_Oxidized glutathione
   Oxidized glutathione [boundary] <=> Oxidized glutathione [cytosol]

92. t_Adenine
   Adenine [boundary] <=> Adenine [cytosol]

93. t_Nicotinamide
   Nicotinamide [boundary] <=> Nicotinamide [cytosol]

94. t_Co2+
   Co2+ [boundary] <=> Co2+ [cytosol]

95. t_D-Glutamate
   D-Glutamate [boundary] <=> D-Glutamate [cytosol]

96. t_Chorismate
   Chorismate [boundary] <=> Chorismate [cytosol]

97. t_Folate
   Folate [boundary] <=> Folate [cytosol]

98. t_N-Acetyl-D-mannosamine
   N-Acetyl-D-mannosamine [boundary] <=> N-Acetyl-D-mannosamine [cytosol]

99. t_Siroheme
   Siroheme [boundary] <=> Siroheme [cytosol]

100. t_Menaquinone 7
   Menaquinone 7 [boundary] <=> Menaquinone 7 [cytosol]

101. NADH dehydrogenase (menaquinone-7 & 4 protons) (rxn13727), EC 1.6.5.3
   NADH [cytosol] + 5 H+ [cytosol] + Menaquinone 7 [cytosol] => NAD [cytosol] + mql7 [cytosol] + 4 H+ [extracellularC]

102. NADH dehydrogenase (Menaquinone 7 & 2 protons) (rxn12665)
   NADH [cytosol] + 3 H+ [cytosol] + Menaquinone 7 [cytosol] => NAD [cytosol] + mql7 [cytosol] + 2 H+ [extracellularC]

103. t_2-Demethylmenaquinone 8
   2-Demethylmenaquinone 8 [boundary] <=> 2-Demethylmenaquinone 8 [cytosol]

104. NADH dehydrogenase (demethylmenaquinone-8 & 3 protons) (periplasm) (rxn08974), EC 1.6.5.3
   NADH [cytosol] + 2-Demethylmenaquinone 8 [cytosol] + H+ [extracellularC] => NAD [cytosol] + 2-Demethylmenaquinol 8 [cytosol]

105. NADH dehydrogenase (demethylmenaquinone-8 & 2.8 protons) (rxn10124), EC 1.6.5.3
   NADH [cytosol] + 3.8 H+ [cytosol] + 2-Demethylmenaquinone 8 [cytosol] => NAD [cytosol] + 2-Demethylmenaquinol 8 [cytosol] + 2.8 H+ [extracellularC]

106. t_Menaquinone 8
   Menaquinone 8 [boundary] <=> Menaquinone 8 [cytosol]

107. NADH dehydrogenase (menaquinone-8 & 3 protons) (periplasm) (rxn08973), EC 1.6.5.3
   NADH [cytosol] + 4 H+ [cytosol] + Menaquinone 8 [cytosol] => NAD [cytosol] + Menaquinol 8 [cytosol] + 3 H+ [extracellularC]

108. NADH dehydrogenase (menaquinone-8 & 2 protons) (rxn10123), EC 1.6.5.3
   NADH [cytosol] + 3 H+ [cytosol] + Menaquinone 8 [cytosol] => NAD [cytosol] + Menaquinol 8 [cytosol] + 2 H+ [extracellularC]

109. t_Ubiquinone-8
   Ubiquinone-8 [boundary] <=> Ubiquinone-8 [cytosol]

110. t_2-Oxobutyrate
   2-Oxobutyrate [boundary] <=> 2-Oxobutyrate [cytosol]

111. t_3MOP
   3MOP [boundary] <=> 3MOP [cytosol]

112. t_ABEE
   ABEE [boundary] <=> ABEE [cytosol]

113. t_Neu5Ac
   Neu5Ac [boundary] <=> Neu5Ac [cytosol]

114. t_Glycerol-3-phosphate
   Glycerol-3-phosphate [boundary] <=> Glycerol-3-phosphate [cytosol]

115. t_H+
   H+ [boundary] <=> H+ [cytosol]

116. t_Nicotinamide ribonucleotide
   Nicotinamide ribonucleotide [boundary] <=> Nicotinamide ribonucleotide [cytosol]

117. t_PAN
   PAN [boundary] <=> PAN [cytosol]

118. t_Pyridoxal phosphate
   Pyridoxal phosphate [boundary] <=> Pyridoxal phosphate [cytosol]

119. t_Zn2+
   Zn2+ [boundary] <=> Zn2+ [cytosol]

120. t_meso-2,6-Diaminopimelate
   meso-2,6-Diaminopimelate [boundary] <=> meso-2,6-Diaminopimelate [cytosol]

121. t_L-Serine
   L-Serine [boundary] <=> L-Serine [cytosol]

122. t_D-Fructose
   D-Fructose [boundary] <=> D-Fructose [cytosol]

123. t_L-Fucose
   L-Fucose [boundary] <=> L-Fucose [cytosol]

124. t_Arabinan
   Arabinan [boundary] <=> Arabinan [cytosol]

125. t_Starch
   Starch [boundary] <=> Starch [cytosol]

126. t_octanoate
   octanoate [boundary] <=> octanoate [cytosol]

127. t_Amylose
   Amylose [boundary] <=> Amylose [cytosol]

128. t_Isovaleric_acid
   Isovaleric acid [boundary] <=> Isovaleric acid [cytosol]

129. t_H2O2
   H2O2 [boundary] <=> H2O2 [cytosol]

130. NADH dehydrogenase (ubiquinone-8 & 3 protons) (periplasm) (rxn08972), EC 1.6.5.3
   NADH [cytosol] + 4 H+ [cytosol] + Ubiquinone-8 [cytosol] => NAD [cytosol] + Ubiquinol-8 [cytosol] + 3 H+ [extracellularC]

131. NADH:ubiquinone oxidoreductase (rxn06111), EC 1.6.5.3, 1.6.99.3
   QH2 [cytosol] => Q [cytosol] + 2 H+ [extracellularC]

132. NADH dehydrogenase (ubiquinone-8 & 4 protons) (rxn13726), EC 1.6.5.3
   NADH [cytosol] + 5 H+ [cytosol] + Ubiquinone-8 [cytosol] => NAD [cytosol] + Ubiquinol-8 [cytosol] + 4 H+ [extracellularC]

133. NADH dehydrogenase (methylmenaquinone-7 & 4 protons) (rxn13729), EC 1.6.5.3
   NADH [cytosol] + 5 H+ [cytosol] + methylmenaquinone 7 [cytosol] => NAD [cytosol] + methymenaquinol 7 [cytosol] + 4 H+ [extracellularC]

134. NADH dehydrogenase (ubiquinone-8 & 3.5 protons) (rxn10122), EC 1.6.5.3
   NADH [cytosol] + 4.5 H+ [cytosol] + Ubiquinone-8 [cytosol] => NAD [cytosol] + Ubiquinol-8 [cytosol] + 3.5 H+ [extracellularC]

135. t_Sulfite
   Sulfite [boundary] <=> Sulfite [cytosol]